A KEGG organism pathway
Organism: Clostridium fermenticellae (Prokaryotes > Bacteria > Clostridia > Clostridium)
Derived from the reference map by orthology, which does not show that the pathway is active here.

Reactions
  3-Hydroxy-L-kynurenine => 3-Hydroxyanthranilate. 3-Hydroxy-L-kynurenine + H2O <=> 3-Hydroxyanthranilate + L-Alanine (R02668, EC 3.7.1.3). Catalysed by kynureninase: kynU (D4Z93_07965).
  3-Indoleacetonitrile => Indole-3-acetate. 3-Indoleacetonitrile + 2 H2O <=> Indole-3-acetate + Ammonia (R03093, EC 3.5.5.1). Catalysed by nitrilase: D4Z93_09620.
  L-Formylkynurenine => Formylanthranilate. L-Formylkynurenine + H2O <=> Formylanthranilate + L-Alanine (R03936, EC 3.7.1.3). Catalysed by kynureninase: kynU.
  L-Kynurenine => Anthranilate. L-Kynurenine + H2O <=> Anthranilate + L-Alanine (R00987, EC 3.7.1.3). Catalysed by kynureninase: kynU.
  2-Oxoadipate => Glutaryl-CoA. 2-Oxoadipate + CoA + NAD+ <=> Glutaryl-CoA + CO2 + NADH + H+ (R01933, EC 1.2.1.-). Catalysed by dihydrolipoyl dehydrogenase: lpdA (D4Z93_03060).
  Acetoacetyl-CoA => Acetyl-CoA. 2 Acetyl-CoA <=> CoA + Acetoacetyl-CoA (R00238, EC 2.3.1.9). Catalysed by acetyl-CoA C-acetyltransferase: D4Z93_00915, D4Z93_11515, D4Z93_06555.

The pathway described above: Tryptophan metabolism - Clostridium fermenticellae
KEGG pathway cfer00380
Class: Metabolism > Amino acid metabolism
